Glycosphingolipid biosynthesis-lacto and neolacto series in Rattus norvegicus
Subsystem of Rat-GEM, a genome-scale metabolic model of Rattus norvegicus, version 2.1.0. It holds 50 reactions and 25 genes.

reaction | equation | compartment | EC | gene rule | PMID
MAR00859: UDP-GlcNAc:betaGal beta-1,3-N-acetylglucosaminyltransferase (LacCer pool) | LacCer pool + UDP-N-acetylglucosamine → H+ + lc3Cer + UDP | cytosol | 2.4.1.206 | B3gnt5 | -
MAR00860: N-acetyl-beta-D-glucosaminide beta-(1,3)-galactosyltransferase (lc3Cer) | lc3Cer + UDP-galactose → H+ + lc4Cer + UDP | cytosol | 2.4.1.86 | B3galt2 or B3galt1 or B3galt5 | -
MAR00861: N-acetyllactosaminide alpha-2,3-sialyltransferase (CMP-N-acetylneuraminate) | CMP-N-acetylneuraminate + lc4Cer → 3-isoLM1 + CMP | cytosol | 2.4.3.6 | St3gal4 or St3gal3 | -
MAR00862: 3-galactosyl-N-acetylglucosaminide 4-alpha-L-fucosyltransferase (3-isoLM1) | 3-isoLM1 + GDP-L-fucose → fuc-3-isoLM1 + GDP + H+ | cytosol | 2.4.1.65 | Fut4-ps1 | -
MAR00863: 3-galactosyl-N-acetylglucosaminide 4-alpha-L-fucosyltransferase (GDP-L-fucose) | GDP-L-fucose + lc4Cer → fuc-Lc4Cer + GDP + H+ | cytosol | 2.4.1.65 | Fut4-ps1 | -
MAR00864: type 1 galactoside alpha-(1,2)-fucosyltransferase (GDP-L-fucose) | GDP-L-fucose + lc4Cer → GDP + H+ + IV2Fuc-Lc4Cer | cytosol | 2.4.1.69 | Fut1 or Fut2 | -
MAR00867: IV2Fuc-Lc4Cer to G00042 conversion | IV2Fuc-Lc4Cer + UDP-N-acetyl-D-galactosamine → H+ + type I A glycolipid + UDP | cytosol | 2.4.1.40 | Abo | -
MAR00870: 3-galactosyl-N-acetylglucosaminide 4-alpha-L-fucosyltransferase (GDP-L-fucose) | GDP-L-fucose + type I A glycolipid → fucacgalfucgalacglcgalgluside heparan sulfate + GDP + H+ | cytosol | 2.4.1.65 | Fut4-ps1 | -
MAR00868: fucosylgalactoside 3-alpha-galactosyltransferase (IV2Fuc-Lc4Cer) | IV2Fuc-Lc4Cer + UDP-galactose → H+ + type I B glycolipid + UDP | cytosol | 2.4.1.37 | Abo | -
MAR00871: 3-galactosyl-N-acetylglucosaminide 4-alpha-L-fucosyltransferase (GDP-L-fucose) | GDP-L-fucose + IV2Fuc-Lc4Cer → GDP + H+ + IV2Fuc,III4Fuc-Lc4Cer | cytosol | 2.4.1.65 | Fut4-ps1 | -
MAR00865: N-acetyllactosaminide 3-alpha-galactosyltransferase (lc4Cer) | lc4Cer + UDP-galactose → G00038 + H+ + UDP | cytosol | 2.4.1.87 | Gbgt1 | -
MAR00866: Galactoside alpha-1,2-L-fucosyltransferase | G00038 + GDP-L-fucose → GDP + H+ + type I B glycolipid | cytosol | 2.4.1.69 | Fut1 or Fut2 | -
MAR00875: beta-1,4-galactosyltransferase (lc3Cer) | lc3Cer + UDP-galactose → H+ + paragloboside + UDP | cytosol | 2.4.1.- | B4galt1 or B4galt2 or B4galt4 or B4galt3 | -
MAR00876: ST3 beta-galactoside alpha-2,3-sialyltransferase (CMP-N-acetylneuraminate) | CMP-N-acetylneuraminate + paragloboside → CMP + H+ + sialyl-3-paragloboside | cytosol | 2.4.3.6 | St3gal6 | -
MAR00877: ST8 alpha-N-acetyl-neuraminide alpha-2,8-sialyltransferase (CMP-N-acetylneuraminate) | CMP-N-acetylneuraminate + sialyl-3-paragloboside → 3,8-LD1 + CMP + H+ | cytosol | 2.4.3.8 | St8sia1 | -
MAR00878: 4-galactosyl-N-acetylglucosaminide 3-alpha-L-fucosyltransferase (GDP-L-fucose) | GDP-L-fucose + sialyl-3-paragloboside → GDP + H+ + IV3NeuAc,III3Fuc-nLc4Cer | cytosol | 2.4.1.152, 2.4.1.- | Fut9 or Fut7 or Fut4 | -
MAR00879: N-acetyllactosaminide 3-alpha-galactosyltransferase (paragloboside) | paragloboside + UDP-galactose → H+ + nLc5Cer(G00051) + UDP | cytosol | 2.4.1.87 | Gbgt1 | -
MAR00880: type 1 galactoside alpha-(1,2)-fucosyltransferase (GDP-L-fucose) | GDP-L-fucose + nLc5Cer(G00051) → GDP + H+ + type II B antigen | cytosol | 2.4.1.69 | Fut1 or Fut2 | -
MAR00883: type 1 galactoside alpha-(1,2)-fucosyltransferase (GDP-L-fucose) | GDP-L-fucose + paragloboside → GDP + H+ + IV2Fuc-nLc4Cer | cytosol | 2.4.1.69 | Fut1 or Fut2 | -
MAR00881: fucosylgalactoside 3-alpha-galactosyltransferase (IV2Fuc-nLc4Cer) | IV2Fuc-nLc4Cer + UDP-galactose → H+ + type II B antigen + UDP | cytosol | 2.4.1.37 | Abo | -
MAR00882: 4-galactosyl-N-acetylglucosaminide 3-alpha-L-fucosyltransferase (GDP-L-fucose) | GDP-L-fucose + IV2Fuc-nLc4Cer → GDP + H+ + III3,IV2Fuc-nLc4Cer | cytosol | 2.4.1.152, 2.4.1.- | Fut9 or Fut7 or Fut4 | -
MAR00884: IV2Fuc-nLc4Cer to type II A antigen conversion | IV2Fuc-nLc4Cer + UDP-N-acetyl-D-galactosamine → H+ + type II A antigen + UDP | cytosol | 2.4.1.40 | Abo | -
MAR00885: type II A antigen to G00057 conversion | type II A antigen + UDP-galactose → G00057 + H+ + UDP | cytosol | 2.4.1.- | - | -
MAR00886: type 1 galactoside alpha-(1,2)-fucosyltransferase (G00057) | G00057 + GDP-L-fucose → GDP + H+ + type III H glycolipid | cytosol | 2.4.1.69 | Fut1 or Fut2 | -
MAR00887: G00058 to G00059 conversion | type III H glycolipid + UDP-N-acetyl-D-galactosamine → H+ + type III A glycolipid + UDP | cytosol | 2.4.1.40 | Abo | -
MAR00888: 4-galactosyl-N-acetylglucosaminide 3-alpha-L-fucosyltransferase (GDP-L-fucose) | GDP-L-fucose + paragloboside → GDP + H+ + III3Fuc-nLc4Cer | cytosol | 2.4.1.152, 2.4.1.65, 2.4.1.- | Fut4-ps1 or Fut9 or Fut4 | -
MAR00889: N-acetyllactosaminide beta-1,3-N-acetylglucosaminyltransferase (paragloboside) | paragloboside + UDP-N-acetylglucosamine → H+ + nLc5Cer + UDP | cytosol | 2.4.1.149, 2.4.1.- | B3gnt2 or B3gnt4 or B3gnt3 | -
MAR00890: beta-1,4-galactosyltransferase (nLc5Cer) | nLc5Cer + UDP-galactose → H+ + nLc6Cer + UDP | cytosol | 2.4.1.- | B4galt1 or B4galt2 or B4galt4 or B4galt3 | -
MAR00891: N-acetyllactosaminide beta-1,3-N-acetylglucosaminyltransferase (nLc6Cer) | nLc6Cer + UDP-N-acetylglucosamine → H+ + nLc7Cer + UDP | cytosol | 2.4.1.149, 2.4.1.- | B3gnt2 or B4gat1 or B3gnt4 or B3gnt3 | -
MAR00892: UDP-GlcNAc:betaGal beta-1,3-N-acetylglucosaminyltransferase (nLc7Cer) | nLc7Cer + UDP-galactose → H+ + nLc8Cer + UDP | cytosol | 2.4.1.- | B3gnt3 | -
MAR00893: 4-galactosyl-N-acetylglucosaminide 3-alpha-L-fucosyltransferase (GDP-L-fucose) | GDP-L-fucose + nLc8Cer → G00084 + GDP + H+ | cytosol | 2.4.1.152, 2.4.1.65, 2.4.1.- | Fut4-ps1 or Fut9 or Fut4 | -
MAR00894: 4-galactosyl-N-acetylglucosaminide 3-alpha-L-fucosyltransferase (G00084) | G00084 + GDP-L-fucose → G00085 + GDP + H+ | cytosol | 2.4.1.152, 2.4.1.65, 2.4.1.- | Fut4-ps1 or Fut9 or Fut4 | -
MAR00895: 4-galactosyl-N-acetylglucosaminide 3-alpha-L-fucosyltransferase (G00085) | G00085 + GDP-L-fucose → G00086 + GDP + H+ | cytosol | 2.4.1.152, 2.4.1.65, 2.4.1.- | Fut4-ps1 or Fut9 or Fut4 | -
MAR00896: 4-galactosyl-N-acetylglucosaminide 3-alpha-L-fucosyltransferase (GDP-L-fucose) | GDP-L-fucose + nLc6Cer → GDP + H+ + V3Fuc-nLc6Cer | cytosol | 2.4.1.152, 2.4.1.65, 2.4.1.- | Fut4-ps1 or Fut9 or Fut4 | -
MAR00897: 4-galactosyl-N-acetylglucosaminide 3-alpha-L-fucosyltransferase (GDP-L-fucose) | GDP-L-fucose + V3Fuc-nLc6Cer → GDP + H+ + V3Fuc,III3Fuc-nLc6Cer | cytosol | 2.4.1.152, 2.4.1.65, 2.4.1.- | Fut4-ps1 or Fut9 or Fut4 | -
MAR00898: type 1 galactoside alpha-(1,2)-fucosyltransferase (GDP-L-fucose) | GDP-L-fucose + nLc6Cer → GDP + H+ + VI2Fuc-nLc6 | cytosol | 2.4.1.69 | Fut1 or Fut2 | -
MAR00899: 4-galactosyl-N-acetylglucosaminide 3-alpha-L-fucosyltransferase (GDP-L-fucose) | GDP-L-fucose + VI2Fuc-nLc6 → G00081 + GDP + H+ | cytosol | 2.4.1.152, 2.4.1.65, 2.4.1.- | Fut4-ps1 or Fut9 or Fut4 | -
MAR00900: 4-galactosyl-N-acetylglucosaminide 3-alpha-L-fucosyltransferase (G00081) | G00081 + GDP-L-fucose → G00082 + GDP + H+ | cytosol | 2.4.1.152, 2.4.1.65, 2.4.1.- | Fut4-ps1 or Fut9 or Fut4 | -
MAR00901: fucosylgalactoside 3-alpha-galactosyltransferase (UDP-galactose) | UDP-galactose + VI2Fuc-nLc6 → G00083 + H+ + UDP | cytosol | 2.4.1.37 | Abo | -
MAR00902: UDP-N-acetyl-D-galactosamine to G00072 conversion | UDP-N-acetyl-D-galactosamine + VI2Fuc-nLc6 → G00072 + H+ + UDP | cytosol | 2.4.1.40 | Abo | -
MAR00903: G00072 to G00073 conversion | G00072 + UDP-galactose → G00073 + H+ + UDP | cytosol | 2.4.1.- | - | -
MAR00904: type 1 galactoside alpha-(1,2)-fucosyltransferase (G00073) | G00073 + GDP-L-fucose → G00074 + GDP + H+ | cytosol | 2.4.1.69 | Fut1 or Fut2 | -
MAR00905: G00074 to type IIIAb conversion | G00074 + UDP-N-acetyl-D-galactosamine → H+ + type IIIAb + UDP | cytosol | 2.4.1.40 | Abo | -
MAR00906: glucosaminyl (N-acetyl) transferase 2 (I blood group) (nLc6Cer) | nLc6Cer + UDP-N-acetylglucosamine → G00077 + H+ + UDP | cytosol | 2.4.1.150 | Gcnt2 | -
MAR00907: G00077 to iso-nLc8Cer conversion | G00077 + UDP-galactose → H+ + iso-nLc8Cer + UDP | cytosol | 2.4.1.- | - | -
MAR00908: type 1 galactoside alpha-(1,2)-fucosyltransferase (GDP-L-fucose) | GDP-L-fucose + iso-nLc8Cer → GDP + H+ + monofucosyllactoisooctaosylceramide | cytosol | 2.4.1.69 | Fut1 or Fut2 | -
MAR00909: type 1 galactoside alpha-(1,2)-fucosyltransferase (GDP-L-fucose) | GDP-L-fucose + monofucosyllactoisooctaosylceramide → G00079 + GDP + H+ | cytosol | 2.4.1.69 | Fut1 or Fut2 | -
MAR00910: ST3 beta-galactoside alpha-2,3-sialyltransferase (CMP-N-acetylneuraminate) | CMP-N-acetylneuraminate + nLc6Cer → CMP + H+ + VI3NeuAc-nLc6Cer | cytosol | 2.4.3.6 | St3gal6 | -
MAR00911: 4-galactosyl-N-acetylglucosaminide 3-alpha-L-fucosyltransferase (GDP-L-fucose) | GDP-L-fucose + nLc6Cer → GDP + H+ + III3Fuc-nLc6Cer | cytosol | 2.4.1.152, 2.4.1.65, 2.4.1.- | Fut4-ps1 or Fut9 or Fut4 | -
MAR00912: UDP-alpha-D-galactose:sphingosine 1-beta-galactosyltransferase | sphingosine + UDP-galactose ⇌ H+ + psychosine + UDP | cytosol | 2.4.1.23 | - | -